Beta-ketoadipate pathway in Azospirillum humicireducens

Class: Aromatic compound metabolism. Proteins placed by automatic annotation (unreviewed entries).

Sub-pathway: 5-oxo-4,5-dihydro-2-furylacetate from catechol
Step 1 of 3: catechol 1,2-dioxygenase (EC 1.13.11.1). Genes: catA (A6A40_29950, A0A2R4VXR4)
  catechol + O2 = cis,cis-muconate + 2 H(+) [RHEA:23852]
Step 3 of 3: muconolactone Delta-isomerase (EC 5.3.3.4). Genes: catC (A6A40_29945, A0A2R4VXL5)
  (S)-muconolactone = (4,5-dihydro-5-oxofuran-2-yl)-acetate [RHEA:12348]
